MapMan bin: Cell wall organisation > cell wall hydroxycinnamic acids
Species: Ceratophyllum demersum
Database: MapMan bin assignment (PLAZA 5.0)
Identifier: 21.5
Parent bin: Cell wall organisation
Child terms with annotated genes: Cell wall organisation > cell wall hydroxycinnamic acids > hydroxycinnamaldehyde dehydrogenase (1)

Cell wall organisation > cell wall hydroxycinnamic acids > hydroxycinnamaldehyde dehydrogenase (1):
- CDE06G1493
